# Cell wall organisation > lignin > monolignol biosynthesis > cinnamoyl-CoA reductase (CCR)

Organism: Actinidia chinensis
Source: MapMan bin assignment (PLAZA 5.0)

Genes assigned to this bin (2):
- Actinidia25484
- Actinidia18245

Identifier: 21.6.1.5
Parent bin: Cell wall organisation > lignin > monolignol biosynthesis
